Organism: Tistrella mobilis KA081020-065, genome GCF_000264455.2 (Alphaproteobacteria); 5 of 37 orthologous groups of one pathway present.

- MltE, Lytic murein transglycosylase or regulatory protein (may contain LysM/invasin domain), includes type III secretion system proteins IagB/IpgF/YsaH (COG0741): TMO_RS07960 (WP_014745100.1, 712 aa), TMO_RS11085 (WP_014745714.1, 303 aa), TMO_RS13480 (WP_145978132.1, 582 aa)
- SctL, Flagellar biosynthesis/Type III secretion system stator protein FliH/YscL/OrgB/HrpE, SctL family (COG1317): TMO_RS06270 (WP_014744762.1, 235 aa)
- SctN, Flagellar biosynthesis/Type III secretion system ATPase FliI/YscN/InvC/EscN, SctN family (COG1157): TMO_RS06185 (WP_014744747.1, 445 aa)
- SctQ, Flagellar biosynthesis/Type III secretion system protein FliN/YscQ/SpaO/HrcQ, SctQ family (COG1886): TMO_RS06265 (WP_014744761.1, 117 aa)
- YlqH, Type III secretion system substrate exporter, FlhB-like (COG2257): TMO_RS05635 (WP_014744637.1, 94 aa)
Not found in this genome: FlgN (COG3418), LcrH (COG6021), LcrQ (COG6030), SctA (COG6009), SctB (COG6010), SctD (COG6011), SctE (COG5613), SctF (COG6012), SctG (COG3126), SctI (COG6013), SctJ (COG4669), SctK (COG6014), SctO (COG6015), SctP (COG6016), SctR (COG4790), SctS (COG4794), SctT (COG4791), SctU (COG4792), SctV (COG4789), SctW (COG6017), SycN (COG6023), TyeA (COG6024), YopE (COG6025), YopH (COG5599), YopM (COG4886), YopP (COG6026), YopR (COG6028), YopT (COG6029), YscB (COG6020), YscE (COG6019), YscG (COG6018), YscX (COG6022)

Pathway or system: Type III secretion system.
